Organism: Panicum hallii
Source: MapMan bin assignment (PLAZA 5.0)

Genes assigned to this bin (2):
- Pahal.1G265500
- Pahal.5G188600

MapMan bin: RNA biosynthesis > transcriptional regulation > transcriptional co-activator (P15)
Identifier: 15.5.53
Parent bin: RNA biosynthesis > transcriptional regulation
